Organism: Fusarium denticulatum. Proteins placed by automatic annotation (unreviewed entries).

Other members. Genes: FDENT_10728 (A0A8H5WQP8)

Pathway: N-glycan degradation (glycan metabolism) in Fusarium denticulatum.
